Histidine metabolism in Gloeobacter violaceus PCC 7421
Subsystem of EMBL GEMs Gloeobacter violaceus PCC 7421, a genome-scale metabolic model of Gloeobacter violaceus PCC 7421. It holds 13 reactions and 13 genes.
The model file names no subsystems; reactions are grouped by the subsystem or pathway that their identifiers have in BiGG, VMH, KEGG or MetaCyc, so a group may be only a fragment of its pathway.

reaction | equation | compartment | EC | gene rule | PMID
PRPPS: Phosphoribosylpyrophosphate synthetase | ATP + Alpha-D-Ribose 5-phosphate <-> AMP + H+ + 5-Phospho-alpha-D-ribose 1-diphosphate | cytosol | 2.7.6.1 | NP_923847.1 | -
ATPPRT: ATP phosphoribosyltransferase | ATP + 5-Phospho-alpha-D-ribose 1-diphosphate -> Diphosphate + 1-(5-Phosphoribosyl)-ATP | cytosol | 2.4.2.17 | NP_926329.1 | -
PRATPP: Phosphoribosyl-ATP pyrophosphatase | H2O + 1-(5-Phosphoribosyl)-ATP -> H+ + Diphosphate + 1-(5-Phosphoribosyl)-AMP | cytosol | 3.6.1.31 | NP_924157.1 | -
PRAMPC: Phosphoribosyl-AMP cyclohydrolase | H2O + 1-(5-Phosphoribosyl)-AMP -> 1-(5-Phosphoribosyl)-5-[(5-phosphoribosylamino)methylideneamino]imidazole-4-carboxamide | cytosol | 3.5.4.19 | NP_924157.1 | -
PRMICI: 1-(5-phosphoribosyl)-5-[(5-phosphoribosylamino)methylideneamino)imidazole-4-carboxamide isomerase | 1-(5-Phosphoribosyl)-5-[(5-phosphoribosylamino)methylideneamino]imidazole-4-carboxamide <-> 5-[(5-phospho-1-deoxyribulos-1-ylamino)methylideneamino]-1-(5-phosphoribosyl)imidazole-4-carboxamide | cytosol | 5.3.1.16 | NP_923652.1 | -
IG3PS: Imidazole-glycerol-3-phosphate synthase | L-Glutamine + 5-[(5-phospho-1-deoxyribulos-1-ylamino)methylideneamino]-1-(5-phosphoribosyl)imidazole-4-carboxamide -> 5-Amino-1-(5-Phospho-D-ribosyl)imidazole-4-carboxamide + D-erythro-1-(Imidazol-4-yl)glycerol 3-phosphate + L-Glutamate + H+ | cytosol | 4.1.3.- | NP_923353.1 or NP_927260.1 | -
IGPDH: Imidazoleglycerol-phosphate dehydratase | D-erythro-1-(Imidazol-4-yl)glycerol 3-phosphate -> H2O + 3-(Imidazol-4-yl)-2-oxopropyl phosphate | cytosol | 4.2.1.19 | NP_923715.1 | -
HSTPT: Histidinol-phosphate transaminase | L-Glutamate + 3-(Imidazol-4-yl)-2-oxopropyl phosphate -> 2-Oxoglutarate + L-Histidinol phosphate | cytosol | 2.6.1.9 | NP_924269.1 or NP_925421.1 | -
HISTP: Histidinol-phosphatase | H2O + L-Histidinol phosphate -> L-Histidinol + Phosphate | cytosol | 3.1.3.15 | - | -
HISTD: Histidinol dehydrogenase | H2O + L-Histidinol + 2 NAD+ -> 3 H+ + L-Histidine + 2 NADH | cytosol | 1.1.1.23 | NP_924270.1 | -
HISDr: Histidase r | L-Histidine -> Ammonium + Urocanate | cytosol | 4.3.1.3 | NP_926012.1 | -
URCN: Urocanase | H2O + Urocanate -> 4-Imidazolone-5-propanoate | cytosol | 4.2.1.49 | - | -
IZPN: Imidazolonepropionase | H2O + 4-Imidazolone-5-propanoate -> H+ + N-Formimidoyl-L-glutamate | cytosol | 3.5.2.7 | NP_926463.1 or NP_926464.1 | -